# Protein export - Pseudomonas batumici
KEGG pathway pbam03060
Organism: Pseudomonas batumici (Prokaryotes > Bacteria > other Gammaproteobacteria > Pseudomonas)
Projected from a reference pathway through KEGG orthologs, so not all of it need apply to this organism.
Only part of this genome's gene assignments is listed here.
Class: Genetic Information Processing > Folding, sorting and degradation

[Genes]
* ffs (NUH87_08760): signal recognition particle 4.5S RNA [K01983]
* secA (NUH87_10390): preprotein translocase subunit SecA [K03070; EC 7.4.2.8]
* secB (NUH87_15575): preprotein translocase subunit SecB [K03071]
* secE (NUH87_20430): preprotein translocase subunit SecE [K03073]
* secF (NUH87_22625): preprotein translocase subunit SecF [K03074]
* secG (NUH87_14170): preprotein translocase subunit SecG [K03075]
* secY (NUH87_20595): preprotein translocase subunit SecY [K03076]
* lepB (NUH87_12090): signal peptidase I [K03100; EC 3.4.21.89]
* lspA (NUH87_21580): signal peptidase II [K03101; EC 3.4.23.36]
* ffh (NUH87_11970): signal recognition particle subunit SRP54 [K03106; EC 3.6.5.4]
* ftsY (NUH87_19005): fused signal recognition particle receptor [K03110]
* tatB (NUH87_15355): sec-independent protein translocase protein TatB [K03117]
* tatC (NUH87_15360): sec-independent protein translocase protein TatC [K03118]
* yajC (NUH87_22615): preprotein translocase subunit YajC [K03210]
* yidC (NUH87_17205): YidC/Oxa1 family membrane protein insertase [K03217]
